L-proline biosynthesis in Chionis minor

Class: Amino-acid biosynthesis. Proteins placed by automatic annotation (unreviewed entries).

Sub-pathway: L-glutamate 5-semialdehyde from L-glutamate
Step 2 of 2: glutamate-5-semialdehyde dehydrogenase (EC 1.2.1.41); glutamate 5-kinase (EC 2.7.2.11). Genes: Aldh18a1 (CHIMIN_R04196, A0A7K7FVQ2)
  L-glutamate 5-semialdehyde + phosphate + NADP(+) = L-glutamyl 5-phosphate + NADPH + H(+) [RHEA:19541]
  L-glutamate + ATP = L-glutamyl 5-phosphate + ADP [RHEA:14877]

Sub-pathway: L-glutamate 5-semialdehyde from L-ornithine
Step 1 of 1: ornithine aminotransferase (EC 2.6.1.13). Genes: Oat (CHIMIN_R14745, A0A7K7FBD1)
  a 2-oxocarboxylate + L-ornithine = L-glutamate 5-semialdehyde + an L-alpha-amino acid [RHEA:13877]
  L-ornithine + 2-oxoglutarate = L-glutamate 5-semialdehyde + L-glutamate [RHEA:25160]

Sub-pathway: L-proline from L-glutamate 5-semialdehyde
Step 1 of 1: pyrroline-5-carboxylate reductase (EC 1.5.1.2). Genes: Pycr2 (CHIMIN_R12952, A0A7K7FQA8), Pycr3 (CHIMIN_R10017, A0A7K7FX85)
  L-proline + NADP(+) = (S)-1-pyrroline-5-carboxylate + NADPH + 2 H(+) [RHEA:14109]
  L-proline + NAD(+) = (S)-1-pyrroline-5-carboxylate + NADH + 2 H(+) [RHEA:14105]
